Organism: Aspergillus neoniger CBS 115656. Proteins placed by automatic annotation (unreviewed entries).

Sub-pathway: FMN from riboflavin (ATP route)
Step 1 of 1: riboflavin kinase (EC 2.7.1.26). Genes: BO87DRAFT_370395 (A0A318Y4L2)
  riboflavin + ATP = FMN + ADP + H(+) [RHEA:14357]

Pathway: FMN biosynthesis (cofactor biosynthesis) in Aspergillus neoniger CBS 115656.
